Organism: Trichophyton verrucosum HKI 0517. Proteins placed by automatic annotation (unreviewed entries).

Sub-pathway: XMP from IMP
Step 1 of 1: IMP dehydrogenase (EC 1.1.1.205). Genes: TRV_06857 (D4DI49)
  IMP + NAD(+) + H2O = XMP + NADH + H(+) [RHEA:11708]

Pathway: XMP biosynthesis via de novo pathway (purine metabolism) in Trichophyton verrucosum HKI 0517.
